Organism: Zea mays
Source: CornCyc table of 20230103 (computationally predicted pathway/genome database)

Steps:
1. oleoyl-CoA + a glycerolipid <=> a [glycerolipid]-oleate + coenzyme A (EC 2.3.1.23)
   no enzyme is linked to this step in the database
2. a [glycerolipid]-oleate + 2 reduced ferredoxin [iron-sulfur] cluster + dioxygen + 2 H+ => a [glycerolipid]-linoleate + 2 oxidized ferredoxin [iron-sulfur] cluster + 2 H2O (EC 1.14.19.23)
   enzyme: oleoyl-lipid 12-desaturase, encoded by Zm00001eb041150
3. a [glycerolipid]-oleate + 2 ferrocytochrome b5 + dioxygen + 2 H+ => a [glycerolipid]-linoleate + 2 ferricytochrome b5 + 2 H2O (EC 1.14.19.22)
   no enzyme is linked to this step in the database
   follows step 1
4. a [glycerolipid]-linoleate + coenzyme A => linoleoyl-CoA + a glycerolipid (EC 2.3.1.23)
   no enzyme is linked to this step in the database
   follows step 2

Genes (1): Zm00001eb041150

The pathway described above is: linoleate biosynthesis I (plants)

Identifier: PWY-5995
Pathway class: Linoleate Biosynthesis
Linked pathways: oleoyl-CoA -> oleate biosynthesis I (plants); a [glycerolipid]-linoleate -> α-linolenate biosynthesis I (plants and red algae)
Evidence in the reference record: curator inference

Summary (from the reference record of this pathway):
Linoleate (18:2) is a polyunsaturated fatty acid that is abundant in many vegetable oils, especially safflower and sunflower oils. It is an essential dietary requirement for all mammals that lack the delta12 desaturase that produces it. Linolenate (18:3), a further desaturated form from linoleate is the precursor of plant hormone jasmonic acids. Linoleate is derived from oleate (18:1). The second double bound was inserted after oleate is attached to lipids (see glycolipid desaturation, phospholipid desaturation). As depicted here, free oleate after released from oleoyl-[acp], is activated as oleoyl-CoA. Oleoyl-CoA is then incorporated into lipids and is further desaturated to linoleoyl groups.
